MapMan bin: RNA processing > RNA surveillance > exosome complex > associated co-factor activities > Nuclear Exosome Targeting (NEXT) activation complex > RNA helicase component MTR4/HEN2
Species: Allium sativum
Database: MapMan bin assignment (PLAZA 5.0)
Identifier: 16.4.1.2.3.1
Parent bin: RNA processing > RNA surveillance > exosome complex > associated co-factor activities > Nuclear Exosome Targeting (NEXT) activation complex

Genes assigned to this bin (4):
- Asa0G03645
- Asa8G02080
- Asa4G02751
- Asa3G03352
